FMN biosynthesis in Caldibacillus debilis GB1

Class: Cofactor biosynthesis. Proteins placed by automatic annotation (unreviewed entries).

Sub-pathway: FMN from riboflavin (ATP route)
Step 1 of 1: riboflavin kinase (EC 2.7.1.26); FAD synthase (EC 2.7.7.2). Genes: Cdeb_02070 (A0A420VBD5)
  riboflavin + ATP = FMN + ADP + H(+) [RHEA:14357]
  FMN + ATP + H(+) = FAD + diphosphate [RHEA:17237]
